A KEGG organism pathway
Organism: Sphingomonas radiodurans (Prokaryotes > Bacteria > Alphaproteobacteria > Sphingomonas)
The steps and any description are KEGG's general ones. This genome's genes are matched to them by orthology.

Reactions:
  L-Tryptophan => L-Formylkynurenine. L-Tryptophan + Oxygen <=> L-Formylkynurenine (R00678, EC 1.13.11.11). Catalysed by tryptophan 2,3-dioxygenase: LLW23_06130.
  3-Hydroxy-L-kynurenine => 3-Hydroxyanthranilate. 3-Hydroxy-L-kynurenine + H2O <=> 3-Hydroxyanthranilate + L-Alanine (R02668, EC 3.7.1.3). Catalysed by kynureninase: kynU (LLW23_06125).
  3-Hydroxyanthranilate => Cinnavalininate. 2 3-Hydroxyanthranilate + 4 Oxygen <=> Cinnavalininate + 2 Superoxide + 2 Hydrogen peroxide + 2 H+ (R02670, EC 1.11.1.21, 1.11.1.6). Catalysed by catalase: LLW23_15290; catalase-peroxidase: katG (LLW23_08050).
  Indole-3-acetaldehyde => Indole-3-acetate. Indole-3-acetaldehyde + NAD+ + H2O <=> Indole-3-acetate + NADH + H+ (R02678, EC 1.2.1.3). Catalysed by aldehyde dehydrogenase (NAD+): LLW23_03825.
  3-Indoleacetonitrile => Indole-3-acetate. 3-Indoleacetonitrile + 2 H2O <=> Indole-3-acetate + Ammonia (R03093, EC 3.5.5.1). Catalysed by nitrilase: LLW23_10665.
  L-Formylkynurenine => Formylanthranilate. L-Formylkynurenine + H2O <=> Formylanthranilate + L-Alanine (R03936, EC 3.7.1.3). Catalysed by kynureninase: kynU.
  L-Kynurenine => Anthranilate. L-Kynurenine + H2O <=> Anthranilate + L-Alanine (R00987, EC 3.7.1.3). Catalysed by kynureninase: kynU.
  2-Oxoadipate => Glutaryl-CoA. 2-Oxoadipate + CoA + NAD+ <=> Glutaryl-CoA + CO2 + NADH + H+ (R01933, EC 1.2.1.-). Catalysed by dihydrolipoyl dehydrogenase: lpdA (LLW23_11260), lpdA (LLW23_16960); 2-oxoglutarate dehydrogenase E2 component (dihydrolipoamide succinyltransferase): odhB (LLW23_15005).
  Glutaryl-CoA => Crotonoyl-CoA. Glutaryl-CoA + Electron-transferring flavoprotein <=> Crotonoyl-CoA + Reduced electron-transferring flavoprotein + CO2 (R02488, EC 1.3.8.6). Catalysed by glutaryl-CoA dehydrogenase: LLW23_14735.
  Crotonoyl-CoA => (S)-3-Hydroxybutanoyl-CoA. (S)-3-Hydroxybutanoyl-CoA <=> Crotonoyl-CoA + H2O (R03026, EC 4.2.1.17). Catalysed by enoyl-CoA hydratase: LLW23_15795.
  Acetoacetyl-CoA => Acetyl-CoA. 2 Acetyl-CoA <=> CoA + Acetoacetyl-CoA (R00238, EC 2.3.1.9). Catalysed by acetyl-CoA C-acetyltransferase: LLW23_02010, LLW23_06510, LLW23_10305, LLW23_12460, LLW23_14210, LLW23_16865.
  5-Hydroxyindoleacetaldehyde => 5-Hydroxyindoleacetate. 5-Hydroxyindoleacetaldehyde + NAD+ + H2O <=> 5-Hydroxyindoleacetate + H+ + NADH (R04903, EC 1.2.1.3). Catalysed by aldehyde dehydrogenase (NAD+): LLW23_03825.
  Melatonin => 6-Hydroxymelatonin. Melatonin + [Reduced NADPH---hemoprotein reductase] + Oxygen <=> 6-Hydroxymelatonin + [Oxidized NADPH---hemoprotein reductase] + H2O (R03629, EC 1.14.14.1). Catalysed by cytochrome P450 / NADPH-cytochrome P450 reductase: LLW23_01610.

This pathway is Tryptophan metabolism - Sphingomonas radiodurans.
KEGG pathway srad00380
Class: Metabolism > Amino acid metabolism
